One subsystem of Path2Models BMID000000142224, a genome-scale metabolic model of Kazachstania africana (strain ATCC 22294 / BCRC 22015 / CBS 2517 / CECT 1963 / NBRC 1671 / NRRL Y-8276): 18 reactions and 15 genes.
The model assigns no subsystems; reactions are grouped by the KEGG pathway of their KEGG reaction, so a group may be only a fragment of its pathway. Arrows are two-way because the pipeline did not curate directions.

1. succinyl-CoA:glycine C-succinyltransferase (decarboxylating), EC 2.3.1.37
   H(+) + glycine + succinyl-CoA(5-) <=> CoA + CO(2) + 5-aminolevulinate  (intracellular)
   Genes: HEM1 [KAFR_0E02710]
   KEGG R00830

2. 5-aminolevulinate hydro-lyase (adding 5-aminolevulinate and cyclizing; porphobilinogen-forming), EC 4.2.1.24
   H(+) + 2 H2O + porphobilinogen(1-) <=> 2 5-aminolevulinate  (intracellular)
   Genes: HEM2 [KAFR_0F03680]
   KEGG R00036

3. Coproporphyrinogen:oxygen oxidoreductase(decarboxylating), EC 1.3.3.3
   2 H(+) + dioxygen + coproporphyrinogen III(4-) <=> 2 CO(2) + 2 H2O + protoporphyrinogen(2-)  (intracellular)
   Genes: HEM13 [KAFR_0A01100]
   KEGG R03220

4. Uroporphyrinogen-III carboxy-lyase, EC 4.1.1.37
   4 H(+) + uroporphyrinogen III(8-) <=> 4 CO(2) + coproporphyrinogen III(4-)  (intracellular)
   Genes: HEM12 [KAFR_0H01360]
   KEGG R03197

5. Uroporphyrinogen I carboxy-lyase, EC 4.1.1.37
   4 H(+) + uroporphyrinogen I <=> 4 CO(2) + coproporphyrinogen I  (intracellular)
   Genes: HEM12 [KAFR_0H01360]
   KEGG R04972

6. coproporphyrinogen-III:S-adenosyl-L-methionine oxidoreductase(decarboxylating), EC 1.3.99.22
   2 CO(2) + 2 5'-deoxyadenosine + protoporphyrinogen(2-) + 2 L-methionine zwitterion <=> 2 S-adenosyl-L-methionine + coproporphyrinogen III(4-)  (intracellular)
   Genes: HEM13 [KAFR_0A01100]
   KEGG R06895

7. S-adenosyl-L-methionine:uroporphyrin-III C-methyltransferase, EC 2.1.1.107
   H(+) + 2 S-adenosyl-L-homocysteine + dihydrosirohydrochlorin <=> 2 S-adenosyl-L-methionine + uroporphyrinogen III(8-)  (intracellular)
   Genes: MET1 [KAFR_0H00470]
   KEGG R03194

8. Hydroxymethylbilane hydro-lyase(cyclizing), EC 4.2.1.75
   H2O + uroporphyrinogen III(8-) <=> preuroporphyrinogen(8-)  (intracellular)
   Genes: HEM4 [KAFR_0A04180]
   KEGG R03165

9. porphobilinogen:(4-[2-carboxyethyl]-3-[carboxymethyl]pyrrol-2-yl)methyltransferase (hydrolysing), EC 2.5.1.61, 4.2.1.24, 4.3.1.8
   H2O + 4 porphobilinogen(1-) <=> 4 NH4(+) + preuroporphyrinogen(8-)  (intracellular)
   Genes: HEM3 [KAFR_0H01650]
   KEGG R00084

10. protoporphyrinogen-IX:oxygen oxidoreductase, EC 1.3.3.4
   3 hydrogen peroxide + Protoporphyrin <=> protoporphyrinogen(2-) + 3 dioxygen  (intracellular)
   Genes: HEM14 [KAFR_0G02770]
   KEGG R03222

11. protoporphyrinogen IX:menaquinone oxidoreductase, EC 1.3.5.3
   Protoporphyrin + 3 Menaquinol <=> protoporphyrinogen(2-) + 3 Menaquinone  (intracellular)
   Genes: HEM14 [KAFR_0G02770]
   KEGG R09489

12. Cytochrome c apocytochrome-c-lyase, EC 4.4.1.17
   holocytochrome c <=> heme b + Apocytochrome c  (intracellular)
   Genes: CYC3 [KAFR_0K00500]
   KEGG R02480

13. protoheme IX farnesyltransferase, EC 2.5.1.-
   H2O + heme b + Farnesyl diphosphate <=> diphosphate(3-) + ferroheme o  (intracellular)
   Genes: COX10 [KAFR_0B03150]
   KEGG R07411

14. R07412
   ferroheme o <=> heme a  (intracellular)
   Genes: COX15 [KAFR_0B02280]
   KEGG R07412

15. L-glutamate:tRNA(Glu) ligase (AMP-forming), EC 6.1.1.17, 6.1.1.24
   ATP + L-glutamate + tRNA(Glu) <=> diphosphate(3-) + AMP + L-glutamyl-tRNA(Glu)  (intracellular)
   Genes: MSE1 [KAFR_0D01320] or GUS1 [KAFR_0J02890]
   KEGG R05578

16. protoheme ferro-lyase (protoporphyrin-forming), EC 4.99.1.1
   2 H(+) + heme b <=> Fe(2+) + Protoporphyrin  (intracellular)
   Genes: HEM15 [KAFR_0G02480]
   KEGG R00310

17. S-Adenosyl-L-methionine:uroporphyrin-III C-methyltransferase, EC 4.99.1.4
   H(+) + 2 H(+) + siroheme <=> Fe(2+) + sirohydrochlorin  (intracellular)
   Genes: MET8 [KAFR_0G02310]
   KEGG R02864

18. S-Adenosyl-L-methionine:uroporphyrin-III C-methyltransferase, EC 1.3.1.76, 2.1.1.107
   H(+) + NADH(2-) + sirohydrochlorin <=> NAD(+) + dihydrosirohydrochlorin  (intracellular)
   Genes: MET8 [KAFR_0G02310]
   KEGG R03947

Subsystem: Porphyrin and chlorophyll metabolism